Target: MRPS18B
Organism: Homo sapiens
Evidence: text mining, prediction, high-throughput screens or automatic expansion of pathway diagrams; not curated as such by hand
Identifier: Q9Y676
Protein name: Small ribosomal subunit protein mS40

Text-mined or predicted regulation:
1. Transcription factors without a cited paper, each regulates transcription of MRPS18B: BCLAF1, ELF1, EP300, GTF2B, MAFF, MAFK, MXI1, MYC, NRF1, SMARCA4, SMARCB1, SPI1, TAF1, TBP [ENCODE-proximal]; E2F1 [PAZAR, DoRothEA confidence D]